Thiamine biosynthesis in Gudongella oleilytica W6

Genome GCF_004101785.1 (Tissierellia); 3 of 11 orthologous groups present.

- ThiI, Adenylyl- and sulfurtransferase ThiI (COG0301; EC 2.8.1.4): EC328_RS06825 (WP_128426099.1, 389 aa)
  [ThiI sulfur-carrier protein]-S-sulfanyl-L-cysteine + a uridine in tRNA + 2 reduced [2Fe-2S]-[ferredoxin] + ATP + H(+) = [ThiI sulfur-carrier protein]-L-cysteine + a 4-thiouridine in tRNA + 2 oxidized [2Fe-2S]-[ferredoxin] + AMP + diphosphate
- ThiL, Thiamine monophosphate kinase (COG0611; EC 2.7.4.16): EC328_RS04600 (WP_164906029.1, 243 aa)
  thiamine phosphate + ATP = thiamine diphosphate + ADP
- ThiN, Thiamine pyrophosphokinase (COG1564; EC 2.7.6.2): EC328_RS05415 (WP_128425844.1, 212 aa)
  thiamine + ATP = thiamine diphosphate + AMP + H(+)
Not found in this genome: ThiC (COG0422), ThiD (COG0351), ThiS (COG2104), ThiE (COG0352), ThiG (COG2022), ThiH (COG1060), ThiM (COG2145), ThiR (COG1992)
